Phosphatidylglycerol biosynthesis in Vibrio genomosp. F10

Class: Phospholipid metabolism. Proteins placed by automatic annotation (unreviewed entries).

Sub-pathway: phosphatidylglycerol from CDP-diacylglycerol
Step 2 of 2: phosphatidylglycerophosphatase (EC 3.1.3.27). Genes: A6E14_13340 (A0A1B9QWQ8)
  a 1,2-diacyl-sn-glycero-3-phospho-(1'-sn-glycero-3'-phosphate) + H2O = a 1,2-diacyl-sn-glycero-3-phospho-(1'-sn-glycerol) + phosphate [RHEA:33751]
